Organism: Glycomyces terrestris. Proteins placed by automatic annotation (unreviewed entries).

Sub-pathway: acetyl-CoA from acetate
Step 1 of 2: acetate kinase (EC 2.7.2.1). Genes: ackA (EIW28_03345, A0A426V4N8)
  acetate + ATP = acetyl phosphate + ADP [RHEA:11352]
Step 2 of 2: phosphate acetyltransferase (EC 2.3.1.8). Genes: EIW28_03350 (A0A426V4K5)
  acetyl-CoA + phosphate = acetyl phosphate + CoA [RHEA:19521]

Pathway: acetyl-CoA biosynthesis (metabolic intermediate biosynthesis) in Glycomyces terrestris.
